7-cyano-7-deazaguanine biosynthesis in Pseudobacter ginsenosidimutans

Class: Purine metabolism. Proteins placed by automatic annotation (unreviewed entries).

Member: 6-carboxytetrahydropterin synthase (EC 4.1.2.50). Genes: EV199_5854 (A0A4Q7MFD2), EV199_4729 (A0A4Q7MKP1), EV199_4728 (A0A4Q7MKU1)
  7,8-dihydroneopterin 3'-triphosphate + H2O = 6-carboxy-5,6,7,8-tetrahydropterin + triphosphate + acetaldehyde + 2 H(+) [RHEA:27966]
Member: 7-carboxy-7-deazaguanine synthase (EC 4.3.99.3). Genes: queE (EV199_4747, A0A4Q7MML9)
  6-carboxy-5,6,7,8-tetrahydropterin + H(+) = 7-carboxy-7-carbaguanine + NH4(+) [RHEA:27974]
